One subsystem of EMBL GEMs Kitasatospora mediocidica KCTC 9733, a genome-scale metabolic model of Kitasatospora mediocidica KCTC 9733: 132 reactions and 64 genes.
The model file names no subsystems; reactions are grouped by the subsystem or pathway that their identifiers have in BiGG, VMH, KEGG or MetaCyc, so a group may be only a fragment of its pathway.

- 1,2-Diacyl-sn-glycerol (didodecanoyl, n-C12:0) [periplasm] -> 1,2-Diacyl-sn-glycerol (didodecanoyl, n-C12:0) [cytosol]. 1,2 diacylglycerol transport via flipping (periplasm to cytoplasm, n-C12:0), no gene assigned.
- 1,2-Diacyl-sn-glycerol (ditetradecanoyl, n-C14:0) [periplasm] -> 1,2-Diacyl-sn-glycerol (ditetradecanoyl, n-C14:0) [cytosol]. 1,2 diacylglycerol transport via flipping (periplasm to cytoplasm, n-C14:0), no gene assigned.
- 1,2-Diacyl-sn-glycerol (ditetradec-7-enoyl, n-C14:1) [periplasm] -> 1,2-Diacyl-sn-glycerol (ditetradec-7-enoyl, n-C14:1) [cytosol]. 1,2 diacylglycerol transport via flipping (periplasm to cytoplasm, n-C14:1), no gene assigned.
- 1,2-Diacyl-sn-glycerol (dihexadecanoyl, n-C16:0) [periplasm] -> 1,2-Diacyl-sn-glycerol (dihexadecanoyl, n-C16:0) [cytosol]. 1,2 diacylglycerol transport via flipping (periplasm to cytoplasm, n-C16:0), no gene assigned.
- 1,2-Diacyl-sn-glycerol (dihexadec-9-enoyl, n-C16:1) [periplasm] -> 1,2-Diacyl-sn-glycerol (dihexadec-9-enoyl, n-C16:1) [cytosol]. 1,2 diacylglycerol transport via flipping (periplasm to cytoplasm, n-C16:1), no gene assigned.
- 1,2-Diacyl-sn-glycerol (dioctadecanoyl, n-C18:0) [periplasm] -> 1,2-Diacyl-sn-glycerol (dioctadecanoyl, n-C18:0) [cytosol]. 1,2 diacylglycerol transport via flipping (periplasm to cytoplasm, n-C18:0), no gene assigned.
- 1,2-Diacyl-sn-glycerol (dioctadec-11-enoyl, n-C18:1) [periplasm] -> 1,2-Diacyl-sn-glycerol (dioctadec-11-enoyl, n-C18:1) [cytosol]. 1,2 diacylglycerol transport via flipping (periplasm to cytoplasm, n-C18:1), no gene assigned.
- 2-tetradecanoyl-sn-glycerol 3-phosphate [periplasm] -> 2-tetradecanoyl-sn-glycerol 3-phosphate [cytosol]. 2-Acyl-sn-glycero-3-phosphatidate (n-C14:0) transporter via facilitated diffusion (periplasm), no gene assigned.
- 2-tetradec-7-enoyl-sn-glycerol 3-phosphate [periplasm] -> 2-tetradec-7-enoyl-sn-glycerol 3-phosphate [cytosol]. 2-Acyl-sn-glycero-3-phosphatidate (n-C14:1) transporter via facilitated diffusion (periplasm), no gene assigned.
- 2-hexadecanoyl-sn-glycerol 3-phosphate [periplasm] -> 2-hexadecanoyl-sn-glycerol 3-phosphate [cytosol]. 2-Acyl-sn-glycero-3-phosphatidate (n-C16:0) transporter via facilitated diffusion (periplasm), no gene assigned.
- 2-hexadec-9-enoyl-sn-glycerol 3-phosphate [periplasm] -> 2-hexadec-9-enoyl-sn-glycerol 3-phosphate [cytosol]. 2-Acyl-sn-glycero-3-phosphatidate (n-C16:1) transporter via facilitated diffusion (periplasm), no gene assigned.
- 2-octadecanoyl-sn-glycerol 3-phosphate [periplasm] -> 2-octadecanoyl-sn-glycerol 3-phosphate [cytosol]. 2-Acyl-sn-glycero-3-phosphatidate (n-C18:0) transporter via facilitated diffusion (periplasm), no gene assigned.
- 2-Acyl-sn-glycero-3-phosphoethanolamine (n-C12:0) [periplasm] -> 2-Acyl-sn-glycero-3-phosphoethanolamine (n-C12:0) [cytosol]. 2-Acyl-sn-glycero-3-phosphoethanolamine (n-C12:0) transporter via facilitated diffusion (periplasm), no gene assigned.
- 2-Acyl-sn-glycero-3-phosphoethanolamine (n-C14:0) [periplasm] -> 2-Acyl-sn-glycero-3-phosphoethanolamine (n-C14:0) [cytosol]. 2-Acyl-sn-glycero-3-phosphoethanolamine (n-C14:0) transporter via facilitated diffusion (periplasm), no gene assigned.
- 2-Acyl-sn-glycero-3-phosphoethanolamine (n-C14:1) [periplasm] -> 2-Acyl-sn-glycero-3-phosphoethanolamine (n-C14:1) [cytosol]. 2-Acyl-sn-glycero-3-phosphoethanolamine (n-C14:1) transporter via facilitated diffusion (periplasm), no gene assigned.
- 2-Acyl-sn-glycero-3-phosphoethanolamine (n-C16:0) [periplasm] -> 2-Acyl-sn-glycero-3-phosphoethanolamine (n-C16:0) [cytosol]. 2-Acyl-sn-glycero-3-phosphoethanolamine (n-C16:0) transporter via facilitated diffusion (periplasm), no gene assigned.
- 2-Acyl-sn-glycero-3-phosphoethanolamine (n-C16:1) [periplasm] -> 2-Acyl-sn-glycero-3-phosphoethanolamine (n-C16:1) [cytosol]. 2-Acyl-sn-glycero-3-phosphoethanolamine (n-C16:1) transporter via facilitated diffusion (periplasm), no gene assigned.
- 2-Acyl-sn-glycero-3-phosphoethanolamine (n-C18:0) [periplasm] -> 2-Acyl-sn-glycero-3-phosphoethanolamine (n-C18:0) [cytosol]. 2-Acyl-sn-glycero-3-phosphoethanolamine (n-C18:0) transporter via facilitated diffusion (periplasm), no gene assigned.
- 2-Acyl-sn-glycero-3-phosphoethanolamine (n-C18:1) [periplasm] -> 2-Acyl-sn-glycero-3-phosphoethanolamine (n-C18:1) [cytosol]. 2-Acyl-sn-glycero-3-phosphoethanolamine (n-C18:1) transporter via facilitated diffusion (periplasm), no gene assigned.
- H+ [periplasm] + 2-Dehydro-D-gluconate [periplasm] -> H+ [cytosol] + 2-Dehydro-D-gluconate [cytosol]. 2DHGLCNkt tpp, no gene assigned.
- H+ [periplasm] + 3-Methylbutanoic acid [periplasm] -> H+ [cytosol] + 3-Methylbutanoic acid [cytosol]. H+/Isovalerate symport (periplasm), encoded by WP_035794371.1.
- Sodium [periplasm] + 3-Methylbutanoic acid [periplasm] -> Sodium [cytosol] + 3-Methylbutanoic acid [cytosol]. Na+/Isovalerate symport (periplasm), encoded by WP_035794371.1.
- H+ [periplasm] + 4-Hydroxybenzaldehyde [periplasm] -> H+ [cytosol] + 4-Hydroxybenzaldehyde [cytosol]. 4-hydroxybenzoaldehyde transport in via proton symport  (periplasm), no gene assigned.
- H+ [periplasm] + 4-Hydroxyphenylacetate [periplasm] -> H+ [cytosol] + 4-Hydroxyphenylacetate [cytosol]. 4 hydroxyphenylacetate transport in via proton symport periplasm, encoded by WP_035805099.1.
- Acetate [periplasm] + H+ [periplasm] <-> Acetate [cytosol] + H+ [cytosol]. Acetate reversible transport via proton symport (periplasm), encoded by WP_035794371.1.
- Acetate [periplasm] + Sodium [periplasm] <-> Acetate [cytosol] + Sodium [cytosol]. Na+/Acetate symport (periplasm), encoded by WP_035794371.1.
- Adenine [periplasm] + H+ [periplasm] <-> Adenine [cytosol] + H+ [cytosol]. Adenine transport via proton symport (reversible) (periplasm), encoded by WP_035798736.1.
- ATP [cytosol] + H2O [cytosol] + L-Alanine [periplasm] -> ADP [cytosol] + L-Alanine [cytosol] + H+ [cytosol] + Phosphate [cytosol]. L-alanine transport via ABC system (periplasm), encoded by WP_035803143.1 and WP_035805370.1 and WP_051967579.1 and WP_051967580.1 and WP_083975683.1.
- ATP [cytosol] + H2O [cytosol] + D-Alanyl-D-alanine [periplasm] -> ADP [cytosol] + D-Alanyl-D-alanine [cytosol] + H+ [cytosol] + Phosphate [cytosol]. D-alanyl-D-alanine (DalaDala) transport via ABC system (periplasm), encoded by (WP_035797851.1 and WP_035797854.1 and WP_051967500.1 and WP_083974816.1 and WP_083975466.1) or (WP_035797851.1 and WP_035797854.1 and WP_051967500.1 and WP_083974816.1 and WP_083975609.1) or (WP_035797854.1 and WP_035798271.1 and WP_051967500.1 and WP_083974816.1 and WP_083975609.1).
- L-Alanine [periplasm] + H+ [periplasm] -> L-Alanine [cytosol] + H+ [cytosol]. L-alanine transport in via proton symport (periplasm), encoded by WP_051966006.1.
- ATP [cytosol] + H2O [cytosol] + L-Arginine [periplasm] -> ADP [cytosol] + L-Arginine [cytosol] + H+ [cytosol] + Phosphate [cytosol]. L-arginine transport via ABC system (periplasm) (EC 3.6.3.21), encoded by WP_051966678.1 and WP_083975261.1.
- Agmatine [cytosol] + L-Arginine [periplasm] <-> L-Arginine [cytosol] + Agmatine [periplasm]. Arginine/agmatine antiport (periplasm), encoded by WP_083974115.1.
- L-Aspartate [periplasm] + H+ [periplasm] -> L-Aspartate [cytosol] + H+ [cytosol]. L-aspartate transport in via proton symport (periplasm), no gene assigned.
- Beta-Alanine [periplasm] + H+ [periplasm] -> Beta-Alanine [cytosol] + H+ [cytosol]. Beta-alanine transport in via proton symport (periplasm), encoded by WP_051966006.1.
- ATP [cytosol] + H2O [cytosol] + Butanesulfonate [periplasm] -> ADP [cytosol] + Butanesulfonate [cytosol] + H+ [cytosol] + Phosphate [cytosol]. Butanesulfonate transport via ABC system (periplasm), encoded by WP_035805312.1 and WP_035805314.1 and WP_083975667.1.
- Butyrate (n-C4:0) [periplasm] + H+ [periplasm] <-> Butyrate (n-C4:0) [cytosol] + H+ [cytosol]. Butyrate transport via proton symport, reversible (periplasm), encoded by WP_035794371.1.
- Butyrate (n-C4:0) [periplasm] + Sodium [periplasm] -> Butyrate (n-C4:0) [cytosol] + Sodium [cytosol]. Butyrate transport via sodium symport (periplasm), encoded by WP_035794371.1.
- H+ [periplasm] + Benzyl alcohol [periplasm] -> H+ [cytosol] + Benzyl alcohol [cytosol]. Benzyl alcohol transport in via proton symport (periplasm), no gene assigned.
- ATP [cytosol] + H2O [cytosol] + Calcium [periplasm] -> ADP [cytosol] + Calcium [cytosol] + H+ [cytosol] + Phosphate [cytosol]. Calcium transport via ABC system (periplasm) (EC 3.6.3.8), encoded by WP_035798740.1.
- Phosphoenolpyruvate [cytosol] + Cellobiose [extracellular space] -> Pyruvate [cytosol] + 6pgg c [cytosol]. Cellobiose transport via PEPPyr PTS, no gene assigned.
- H+ [periplasm] + Pyruvate [periplasm] <-> H+ [cytosol] + Pyruvate [cytosol]. Pyruvate reversible transport via proton symport (periplasm), encoded by WP_035794371.1.
- ATP [cytosol] + H2O [cytosol] + Cys-Gly [periplasm] -> ADP [cytosol] + Cys-Gly [cytosol] + H+ [cytosol] + Phosphate [cytosol]. L-Cysteinylglycine (Cys-Gly) transport via ABC system (periplasm), encoded by (WP_035797851.1 and WP_035797854.1 and WP_051967500.1 and WP_083974816.1 and WP_083975466.1) or (WP_035797851.1 and WP_035797854.1 and WP_051967500.1 and WP_083974816.1 and WP_083975609.1) or (WP_035797854.1 and WP_035798271.1 and WP_051967500.1 and WP_083974816.1 and WP_083975609.1).
- D-Alanine [periplasm] + H+ [periplasm] -> D-Alanine [cytosol] + H+ [cytosol]. D-alanine transport in via proton symport (periplasm), encoded by WP_051966006.1.
- H+ [periplasm] + D-Serine [periplasm] -> H+ [cytosol] + D-Serine [cytosol]. D-serine transport in via proton symport (periplasm), encoded by WP_051966006.1.
- ATP [cytosol] + H2O [cytosol] + Ethanesulfonate [periplasm] -> ADP [cytosol] + Ethanesulfonate [cytosol] + H+ [cytosol] + Phosphate [cytosol]. Ethanesulfonate transport via ABC system (periplasm), encoded by (WP_035805312.1 and WP_035805314.1 and WP_083975667.1) or (WP_051966880.1 and WP_051967685.1 and WP_083975768.1).
- ATP [cytosol] + CoA [cytosol] + Butyrate (n-C4:0) [periplasm] + H+ [periplasm] -> AMP [cytosol] + Butanoyl-CoA [cytosol] + H+ [cytosol] + Diphosphate [cytosol]. Fatty-acid--CoA ligase (butanoate transport via vectoral Co-A coupling), encoded by WP_035794999.1.
- ATP [cytosol] + CoA [cytosol] + H+ [periplasm] + 3-Methylbutanoic acid [periplasm] -> AMP [cytosol] + H+ [cytosol] + Diphosphate [cytosol] + Isovaleryl-CoA [cytosol]. Fatty-acid--CoA ligase (isovalerate transport via vectoral Co-A coupling), encoded by WP_035794999.1.
- GTP [cytosol] + H2O [cytosol] + Fe3+ [periplasm] -> Fe3+ [cytosol] + GDP [cytosol] + H+ [cytosol] + Phosphate [cytosol]. Iron (III) transport via ABC system (GTP) (periplasm), encoded by WP_035806173.1.
- ATP [cytosol] + Enterochelin [cytosol] + H2O [cytosol] -> ADP [cytosol] + H+ [cytosol] + Phosphate [cytosol] + Enterochelin [periplasm]. Enterochelin transport2 via ABC system periplasm, encoded by WP_083974266.1.
- Enterochelin [cytosol] + H+ [periplasm] -> H+ [cytosol] + Enterochelin [periplasm]. Enterochelin transport (secretion), encoded by WP_083974358.1.
- D-Galactose [periplasm] + H+ [periplasm] -> D-Galactose [cytosol] + H+ [cytosol]. D-galactose transport in via proton symport (periplasm), encoded by WP_083975125.1.
- D-Gluconate [periplasm] + H+ [periplasm] <-> D-Gluconate [cytosol] + H+ [cytosol]. D-gluconate transport via proton symport, reversible (periplasm), encoded by WP_035793278.1.
- D-Glucose [periplasm] + H+ [periplasm] -> D-Glucose [cytosol] + H+ [cytosol]. D-glucose transport in via proton symport (periplasm), encoded by WP_083974149.1 or WP_083975125.1.
- D-Glucuronate [periplasm] + H+ [periplasm] <-> D-Glucuronate [cytosol] + H+ [cytosol]. D-glucuronate transport via proton symport, reversible (periplasm), encoded by WP_051966980.1.
- ATP [cytosol] + H2O [cytosol] + L-Glutamine [periplasm] -> ADP [cytosol] + L-Glutamine [cytosol] + H+ [cytosol] + Phosphate [cytosol]. L-glutamine transport via ABC system (periplasm) (EC 3.6.3.21), encoded by WP_051966678.1 and WP_083975261.1.
- ATP [cytosol] + H2O [cytosol] + Glycerol 3-phosphate [periplasm] -> ADP [cytosol] + Glycerol 3-phosphate [cytosol] + H+ [cytosol] + Phosphate [cytosol]. Sn-Glycerol 3-phosphate transport via ABC system (periplasm) (EC 3.6.3.20), no gene assigned.
- Glycerol [cytosol] <-> Glycerol [periplasm]. Glycerol transport via channel (periplasm), encoded by WP_035791779.1 (can also be spontaneous).
- Glycine [periplasm] + H+ [periplasm] -> Glycine [cytosol] + H+ [cytosol]. Glycine transport in via proton symport (periplasm), encoded by WP_051966006.1.
- H2O [periplasm] <-> H2O [cytosol]. H2O transport via diffusion (periplasm), encoded by WP_051965533.1 (can also be spontaneous).
- H+ [periplasm] + Hexanoate (n-C6:0) [periplasm] <-> H+ [cytosol] + Hexanoate (n-C6:0) [cytosol]. Hexanoate transport via proton symport, reversible (periplasm), no gene assigned.
- ATP [cytosol] + H2O [cytosol] + L-Histidine [periplasm] -> ADP [cytosol] + H+ [cytosol] + L-Histidine [cytosol] + Phosphate [cytosol]. L-histidine transport via ABC system (periplasm) (EC 3.6.3.21), encoded by WP_051966678.1 and WP_083975261.1.
- ATP [cytosol] + H2O [cytosol] + L-Isoleucine [periplasm] -> ADP [cytosol] + H+ [cytosol] + L-Isoleucine [cytosol] + Phosphate [cytosol]. L-isoleucine transport via ABC system (periplasm), encoded by (WP_035803143.1 and WP_035803145.1 and WP_035805370.1 and WP_051967579.1 and WP_083975683.1) or (WP_035803143.1 and WP_035805370.1 and WP_051967579.1 and WP_051967580.1 and WP_083975683.1).
- ATP [cytosol] + H2O [cytosol] + Isethionic acid [periplasm] -> ADP [cytosol] + H+ [cytosol] + Isethionic acid [cytosol] + Phosphate [cytosol]. Isethionate transport via ABC system (periplasm), encoded by (WP_035805312.1 and WP_035805314.1 and WP_083975667.1) or (WP_051966880.1 and WP_051967685.1 and WP_083975768.1).
- Lactose [cytosol] + H+ [periplasm] -> H+ [cytosol] + Lactose [periplasm]. Lactose transport via proton aniport (periplasm), encoded by WP_035791642.1.
- ATP [cytosol] + H2O [cytosol] + L-Leucine [periplasm] -> ADP [cytosol] + H+ [cytosol] + L-Leucine [cytosol] + Phosphate [cytosol]. L-leucine transport via ABC system (periplasm), encoded by (WP_035803143.1 and WP_035805370.1 and WP_051967580.1 and WP_083975683.1) or (WP_035803143.1 and WP_035803145.1 and WP_035805370.1 and WP_051967579.1 and WP_083975683.1) or (WP_035803143.1 and WP_035805370.1 and WP_051967579.1 and WP_051967580.1 and WP_083975683.1).
- ATP [cytosol] + H2O [cytosol] + Methanesulfonate [periplasm] -> ADP [cytosol] + H+ [cytosol] + Methanesulfonate [cytosol] + Phosphate [cytosol]. Methanesulfonate transport via ABC system (periplasm), encoded by (WP_035805312.1 and WP_035805314.1 and WP_083975667.1) or (WP_051966880.1 and WP_051967685.1 and WP_083975768.1).
- Potassium [cytosol] + Ammonium [periplasm] -> Ammonium [cytosol] + Potassium [periplasm]. Ammonium transport out via K+ antiport (periplasm), encoded by WP_051967712.1.
- ATP [cytosol] + H2O [cytosol] + 1,2-didodecanoyl-sn-glycerol 3-phosphate [cytosol] -> ADP [cytosol] + H+ [cytosol] + Phosphate [cytosol] + 1,2-didodecanoyl-sn-glycerol 3-phosphate [periplasm]. Phosphatidate transport via ABC system (n-C12:0, periplasm), encoded by WP_035795520.1 or WP_051967751.1.
- ATP [cytosol] + H2O [cytosol] + 1,2-ditetradecanoyl-sn-glycerol 3-phosphate [cytosol] -> ADP [cytosol] + H+ [cytosol] + Phosphate [cytosol] + 1,2-ditetradecanoyl-sn-glycerol 3-phosphate [periplasm]. Phosphatidate transport via ABC system (n-C14:0, periplasm), encoded by WP_035795520.1 or WP_051967751.1.
- ATP [cytosol] + H2O [cytosol] + 1,2-ditetradec-7-enoyl-sn-glycerol 3-phosphate [cytosol] -> ADP [cytosol] + H+ [cytosol] + Phosphate [cytosol] + 1,2-ditetradec-7-enoyl-sn-glycerol 3-phosphate [periplasm]. Phosphatidate transport via ABC system (n-C14:1, periplasm), encoded by WP_035795520.1 or WP_051967751.1.
- ATP [cytosol] + H2O [cytosol] + 1,2-dihexadecanoyl-sn-glycerol 3-phosphate [cytosol] -> ADP [cytosol] + H+ [cytosol] + Phosphate [cytosol] + 1,2-dihexadecanoyl-sn-glycerol 3-phosphate [periplasm]. Phosphatidate transport via ABC system (n-C16:0, periplasm), encoded by WP_035795520.1 or WP_051967751.1.
- ATP [cytosol] + H2O [cytosol] + 1,2-dihexadec-9-enoyl-sn-glycerol 3-phosphate [cytosol] -> ADP [cytosol] + H+ [cytosol] + Phosphate [cytosol] + 1,2-dihexadec-9-enoyl-sn-glycerol 3-phosphate [periplasm]. Phosphatidate transport via ABC system (n-C16:1, periplasm), encoded by WP_035795520.1 or WP_051967751.1.
- ATP [cytosol] + H2O [cytosol] + 1,2-dioctadecanoyl-sn-glycerol 3-phosphate [cytosol] -> ADP [cytosol] + H+ [cytosol] + Phosphate [cytosol] + 1,2-dioctadecanoyl-sn-glycerol 3-phosphate [periplasm]. Phosphatidate transport via ABC system (n-C18:0, periplasm), encoded by WP_035795520.1 or WP_051967751.1.
- ATP [cytosol] + H2O [cytosol] + 1,2-dioctadec-11-enoyl-sn-glycerol 3-phosphate [cytosol] -> ADP [cytosol] + H+ [cytosol] + Phosphate [cytosol] + 1,2-dioctadec-11-enoyl-sn-glycerol 3-phosphate [periplasm]. Phosphatidate transport via ABC system (n-C18:1, periplasm), encoded by WP_035795520.1 or WP_051967751.1.
- Sodium [periplasm] + Phenylacetic acid [periplasm] <-> Sodium [cytosol] + Phenylacetic acid [cytosol]. Phenylacetic acid transport via sodium symport MSF, no gene assigned.
- ATP [cytosol] + H2O [cytosol] + Phosphatidylethanolamine (didodecanoyl, n-C12:0) [cytosol] -> ADP [cytosol] + H+ [cytosol] + Phosphate [cytosol] + Phosphatidylethanolamine (didodecanoyl, n-C12:0) [periplasm]. Phosphatidylethanolamine transport via ABC system (n-C12:0, periplasm), encoded by WP_035795520.1 or WP_035797869.1 or WP_051967751.1.
- ATP [cytosol] + H2O [cytosol] + Phosphatidylethanolamine (ditetradecanoyl, n-C14:0) [cytosol] -> ADP [cytosol] + H+ [cytosol] + Phosphate [cytosol] + Phosphatidylethanolamine (ditetradecanoyl, n-C14:0) [periplasm]. Phosphatidylethanolamine transport via ABC system (n-C14:0, periplasm), encoded by WP_035795520.1 or WP_051967751.1.
- ATP [cytosol] + H2O [cytosol] + Phosphatidylethanolamine (ditetradec-7-enoyl, n-C14:1) [cytosol] -> ADP [cytosol] + H+ [cytosol] + Phosphate [cytosol] + Phosphatidylethanolamine (ditetradec-7-enoyl, n-C14:1) [periplasm]. Phosphatidylethanolamine transport via ABC system (n-C14:1, periplasm), encoded by WP_035795520.1 or WP_051967751.1.
- ATP [cytosol] + H2O [cytosol] + Phosphatidylethanolamine (dihexadecanoyl, n-C16:0) [cytosol] -> ADP [cytosol] + H+ [cytosol] + Phosphate [cytosol] + Phosphatidylethanolamine (dihexadecanoyl, n-C16:0) [periplasm]. Phosphatidylethanolamine transport via ABC system (n-C16:0, periplasm), encoded by WP_035795520.1 or WP_035797869.1 or WP_051967751.1.
- ATP [cytosol] + H2O [cytosol] + Phosphatidylethanolamine (dihexadec-9enoyl, n-C16:1) [cytosol] -> ADP [cytosol] + H+ [cytosol] + Phosphate [cytosol] + Phosphatidylethanolamine (dihexadec-9enoyl, n-C16:1) [periplasm]. Phosphatidylethanolamine transport via ABC system (n-C16:1, periplasm), encoded by WP_035795520.1 or WP_035797869.1 or WP_051967751.1.
- ATP [cytosol] + H2O [cytosol] + Phosphatidylethanolamine (dioctadecanoyl, n-C18:0) [cytosol] -> ADP [cytosol] + H+ [cytosol] + Phosphate [cytosol] + Phosphatidylethanolamine (dioctadecanoyl, n-C18:0) [periplasm]. Phosphatidylethanolamine transport via ABC system (n-C18:0, periplasm), encoded by WP_035795520.1 or WP_035797869.1 or WP_051967751.1.
- ATP [cytosol] + H2O [cytosol] + Phosphatidylethanolamine (dioctadec-11-enoyl, n-C18:1) [cytosol] -> ADP [cytosol] + H+ [cytosol] + Phosphate [cytosol] + Phosphatidylethanolamine (dioctadec-11-enoyl, n-C18:1) [periplasm]. Phosphatidylethanolamine transport via ABC system (n-C18:1, periplasm), encoded by WP_035795520.1 or WP_035797869.1 or WP_051967751.1.
- ATP [cytosol] + H2O [cytosol] + Phosphatidylglycerol (didodecanoyl, n-C12:0) [cytosol] -> ADP [cytosol] + H+ [cytosol] + Phosphate [cytosol] + Phosphatidylglycerol (didodecanoyl, n-C12:0) [periplasm]. Phosphatidylglycerol transport via ABC system (n-C12:0, periplasm), encoded by WP_035795520.1 or WP_051967751.1.
- ATP [cytosol] + H2O [cytosol] + Phosphatidylglycerol (ditetradecanoyl, n-C14:0) [cytosol] -> ADP [cytosol] + H+ [cytosol] + Phosphate [cytosol] + Phosphatidylglycerol (ditetradecanoyl, n-C14:0) [periplasm]. Phosphatidylglycerol transport via ABC system (n-C14:0, periplasm), encoded by WP_035795520.1 or WP_051967751.1.
- ATP [cytosol] + H2O [cytosol] + Phosphatidylglycerol (ditetradec-7-enoyl, n-C14:1) [cytosol] -> ADP [cytosol] + H+ [cytosol] + Phosphate [cytosol] + Phosphatidylglycerol (ditetradec-7-enoyl, n-C14:1) [periplasm]. Phosphatidylglycerol transport via ABC system (n-C14:1, periplasm), encoded by WP_035795520.1 or WP_051967751.1.
- ATP [cytosol] + H2O [cytosol] + Phosphatidylglycerol (dihexadecanoyl, n-C16:0) [cytosol] -> ADP [cytosol] + H+ [cytosol] + Phosphate [cytosol] + Phosphatidylglycerol (dihexadecanoyl, n-C16:0) [periplasm]. Phosphatidylglycerol transport via ABC system (n-C16:0, periplasm), encoded by WP_035795520.1 or WP_051967751.1.
- ATP [cytosol] + H2O [cytosol] + Phosphatidylglycerol (dihexadec-9-enoyl, n-C16:1) [cytosol] -> ADP [cytosol] + H+ [cytosol] + Phosphate [cytosol] + Phosphatidylglycerol (dihexadec-9-enoyl, n-C16:1) [periplasm]. Phosphatidylglycerol transport via ABC system (n-C16:1, periplasm), encoded by WP_035795520.1 or WP_051967751.1.
- ATP [cytosol] + H2O [cytosol] + Phosphatidylglycerol (dioctadecanoyl, n-C18:0) [cytosol] -> ADP [cytosol] + H+ [cytosol] + Phosphate [cytosol] + Phosphatidylglycerol (dioctadecanoyl, n-C18:0) [periplasm]. Phosphatidylglycerol transport via ABC system (n-C18:0, periplasm), encoded by WP_035795520.1 or WP_051967751.1.
- ATP [cytosol] + H2O [cytosol] + Phosphatidylglycerol (dioctadec-11-enoyl, n-C18:1) [cytosol] -> ADP [cytosol] + H+ [cytosol] + Phosphate [cytosol] + Phosphatidylglycerol (dioctadec-11-enoyl, n-C18:1) [periplasm]. Phosphatidylglycerol transport via ABC system (n-C18:1, periplasm), encoded by WP_035795520.1 or WP_051967751.1.
- ATP [cytosol] + H2O [cytosol] + Phosphatidylglycerophosphate (didodecanoyl, n-C12:0) [cytosol] -> ADP [cytosol] + H+ [cytosol] + Phosphate [cytosol] + Phosphatidylglycerophosphate (didodecanoyl, n-C12:0) [periplasm]. Phosphatidylglycerophosphate transport via ABC system (n-C12:0, periplasm), encoded by WP_035795520.1 or WP_035797869.1 or WP_051967751.1.
- ATP [cytosol] + H2O [cytosol] + Phosphatidylglycerophosphate (ditetradecanoyl, n-C14:0) [cytosol] -> ADP [cytosol] + H+ [cytosol] + Phosphate [cytosol] + Phosphatidylglycerophosphate (ditetradecanoyl, n-C14:0) [periplasm]. Phosphatidylglycerophosphate transport via ABC system (n-C14:0, periplasm), encoded by WP_035795520.1 or WP_051967751.1.
- ATP [cytosol] + H2O [cytosol] + Phosphatidylglycerophosphate (ditetradec-7-enoyl, n-C14:1) [cytosol] -> ADP [cytosol] + H+ [cytosol] + Phosphate [cytosol] + Phosphatidylglycerophosphate (ditetradec-7-enoyl, n-C14:1) [periplasm]. Phosphatidylglycerophosphate transport via ABC system (n-C14:1, periplasm), encoded by WP_035795520.1 or WP_051967751.1.
- ATP [cytosol] + H2O [cytosol] + Phosphatidylglycerophosphate (dihexadecanoyl, n-C16:0) [cytosol] -> ADP [cytosol] + H+ [cytosol] + Phosphate [cytosol] + Phosphatidylglycerophosphate (dihexadecanoyl, n-C16:0) [periplasm]. Phosphatidylglycerophosphate transport via ABC system (n-C16:0, periplasm), encoded by WP_035795520.1 or WP_035797869.1 or WP_051967751.1.
- ATP [cytosol] + H2O [cytosol] + Phosphatidylglycerophosphate (dihexadec-9-enoyl, n-C16:1) [cytosol] -> ADP [cytosol] + H+ [cytosol] + Phosphate [cytosol] + Phosphatidylglycerophosphate (dihexadec-9-enoyl, n-C16:1) [periplasm]. Phosphatidylglycerophosphate transport via ABC system (n-C16:1, periplasm), encoded by WP_035795520.1 or WP_035797869.1 or WP_051967751.1.
- ATP [cytosol] + H2O [cytosol] + Phosphatidylglycerophosphate (dioctadecanoyl, n-C18:0) [cytosol] -> ADP [cytosol] + H+ [cytosol] + Phosphate [cytosol] + Phosphatidylglycerophosphate (dioctadecanoyl, n-C18:0) [periplasm]. Phosphatidylglycerophosphate transport via ABC system (n-C18:0, periplasm), encoded by WP_035795520.1 or WP_035797869.1 or WP_051967751.1.
- ATP [cytosol] + H2O [cytosol] + Phosphatidylglycerophosphate (dioctadec-11-enoyl, n-C18:1) [cytosol] -> ADP [cytosol] + H+ [cytosol] + Phosphate [cytosol] + Phosphatidylglycerophosphate (dioctadec-11-enoyl, n-C18:1) [periplasm]. Phosphatidylglycerophosphate transport via ABC system (n-C18:1, periplasm), encoded by WP_035795520.1 or WP_035797869.1 or WP_051967751.1.
- H2O [cytosol] + Diphosphate [cytosol] -> 2 Phosphate [cytosol] + H+ [periplasm]. Inorganic diphosphatase (one proton translocation) (periplasm) (EC 3.6.1.1), encoded by WP_083975077.1.
- H+ [periplasm] + Propionate (n-C3:0) [periplasm] -> H+ [cytosol] + Propionate (n-C3:0) [cytosol]. H+/Propionate symporter (periplasm), encoded by WP_035794371.1.
- Sodium [periplasm] + Propionate (n-C3:0) [periplasm] -> Sodium [cytosol] + Propionate (n-C3:0) [cytosol]. Na+/Propionate symporter (periplasm), encoded by WP_035794371.1.
- ATP [cytosol] + H2O [cytosol] + L-Prolinylglycine [periplasm] -> ADP [cytosol] + H+ [cytosol] + Phosphate [cytosol] + L-Prolinylglycine [cytosol]. L-Prolinylglycine (Pro-Gly) transport via ABC system (periplasm), encoded by (WP_035797851.1 and WP_035797854.1 and WP_051967500.1 and WP_083974816.1 and WP_083975466.1) or (WP_035797851.1 and WP_035797854.1 and WP_051967500.1 and WP_083974816.1 and WP_083975609.1) or (WP_035797854.1 and WP_035798271.1 and WP_051967500.1 and WP_083974816.1 and WP_083975609.1).
- H+ [periplasm] + L-Proline [periplasm] <-> H+ [cytosol] + L-Proline [cytosol]. L-proline reversible transport via proton symport (periplasm), encoded by WP_035795417.1.
- H+ [periplasm] + Putrescine [periplasm] -> H+ [cytosol] + Putrescine [cytosol]. Putrescine transport in via proton symport, encoded by WP_035795952.1.
- P-methyltoluene [periplasm] <-> P-methyltoluene [cytosol]. P XYLtpp, no gene assigned.
- Sodium [periplasm] + Pyruvate [periplasm] -> Sodium [cytosol] + Pyruvate [cytosol]. Pyruvate transport via sodium symport, encoded by WP_035794371.1.
- ATP [cytosol] + H2O [cytosol] + D-Ribose [periplasm] -> ADP [cytosol] + H+ [cytosol] + Phosphate [cytosol] + D-Ribose [cytosol]. D-ribose transport via ABC system (periplasm) (EC 3.6.3.17), encoded by WP_051967351.1.
- ATP [cytosol] + H2O [cytosol] + Salmochelin-S4 [cytosol] -> ADP [cytosol] + H+ [cytosol] + Phosphate [cytosol] + Salmochelin-S4 [periplasm]. Salmochelin S4 transport via ABC system periplasm, encoded by WP_083974266.1.
- Phosphoenolpyruvate [cytosol] + Salicin [periplasm] -> Pyruvate [cytosol] + Salicin 6-phosphate [cytosol]. Salicin transport via PEPPyr  periplasm, no gene assigned.
- H+ [periplasm] + Shikimate [periplasm] -> H+ [cytosol] + Shikimate [cytosol]. Shikimate transport in via proton symport (periplasm), encoded by WP_035805661.1.
- ATP [cytosol] + H2O [cytosol] + Sulfoacetate [periplasm] -> ADP [cytosol] + H+ [cytosol] + Phosphate [cytosol] + Sulfoacetate [cytosol]. Sulfoacetate transport via ABC system (periplasm), encoded by WP_035805312.1 and WP_035805314.1 and WP_083975667.1.
- D-tartrate [periplasm] <-> D-tartrate [cytosol]. D Tartrate facilitated transport periplasm, no gene assigned.
- ATP [cytosol] + H2O [cytosol] + Taurine [periplasm] -> ADP [cytosol] + H+ [cytosol] + Phosphate [cytosol] + Taurine [cytosol]. Taurine transport via ABC system (periplasm) (EC 3.6.3.36), encoded by (WP_035805312.1 and WP_035805314.1 and WP_083975667.1) or (WP_051966880.1 and WP_051967685.1 and WP_083975768.1).
- H+ [periplasm] + 4-Hydroxybenzoate [periplasm] <-> 4-Hydroxybenzoate [cytosol] + H+ [cytosol]. UHBZ1t LPAREN pp RPAREN, encoded by WP_035791493.1.
- Urea [periplasm] <-> Urea [cytosol]. Urea transport via facilitate diffusion (periplasm), encoded by WP_035791779.1.
- ATP [cytosol] + H2O [cytosol] + L-Valine [periplasm] -> ADP [cytosol] + H+ [cytosol] + Phosphate [cytosol] + L-Valine [cytosol]. L-valine transport via ABC system (periplasm), encoded by (WP_035803143.1 and WP_035803145.1 and WP_035805370.1 and WP_051967579.1 and WP_083975683.1) or (WP_035803143.1 and WP_035805370.1 and WP_051967579.1 and WP_051967580.1 and WP_083975683.1).
- 4-Aminobutanoate [periplasm] + H+ [periplasm] -> 4-Aminobutanoate [cytosol] + H+ [cytosol]. 4-aminobutyrate transport in via proton symport (periplasm), encoded by WP_035806221.1.
- 4-Aminobutanoate [cytosol] + L-Glutamate [periplasm] <-> L-Glutamate [cytosol] + 4-Aminobutanoate [periplasm]. 4-aminobutyrate/glutamate antiport (periplasm), encoded by WP_035804866.1.
- L-Arabinose [periplasm] + H+ [periplasm] <-> L-Arabinose [cytosol] + H+ [cytosol]. L-arabinose transport via proton symport (periplasm), encoded by WP_083975094.1.
- L-Arabinose [cytosol] + H+ [periplasm] -> H+ [cytosol] + L-Arabinose [periplasm]. L-arabinose transport via proton antiport (periplasm), encoded by WP_035791642.1.
- H+ [periplasm] + Arsenate [periplasm] <-> Arsenate [cytosol] + H+ [cytosol]. Arsenate reversible transport via symport (periplasm), encoded by WP_035798877.1.
- Arsenate [cytosol] + Sodium [periplasm] -> Sodium [cytosol] + Arsenate [periplasm]. Arsenate transporter via sodium antiport (periplasm), no gene assigned.
- ATP [cytosol] + H2O [cytosol] + L-Cysteine [periplasm] -> ADP [cytosol] + L-Cysteine [cytosol] + H+ [cytosol] + Phosphate [cytosol]. L-cysteine uptake via ABC system (periplasm) (EC 3.6.3.21), encoded by WP_035796849.1 and WP_051966678.1 and WP_051967711.1.
- L-Cysteine [cytosol] -> L-Cysteine [periplasm]. L-cysteine export via facilitated transport, encoded by WP_035794631.1.
- H+ [periplasm] + D Arabinose [periplasm] -> H+ [cytosol] + D Arabinose [cytosol]. D-arabinose transport via proton symport (periplasm), encoded by WP_083975094.1.
- H+ [periplasm] + D Arabinose [cytosol] -> H+ [cytosol] + D Arabinose [periplasm]. D-arabinose transport via proton antiport (periplasm), encoded by WP_035791642.1 or WP_035798854.1.
- ATP [cytosol] + Reduced glutathione [cytosol] + H2O [cytosol] -> ADP [cytosol] + H+ [cytosol] + Phosphate [cytosol] + Reduced glutathione [periplasm]. Glutathione export via ABC system (cytoplasm to periplasm), encoded by WP_035797869.1.
- ATP [cytosol] + H2O [cytosol] + Reduced glutathione [periplasm] -> ADP [cytosol] + Reduced glutathione [cytosol] + H+ [cytosol] + Phosphate [cytosol]. Reduced glutathione via ABC system (periplasm), encoded by WP_035791996.1 and WP_035797856.1 and WP_035804670.1 and WP_035804750.1.
- ATP [cytosol] + H2O [cytosol] + L-Lysine [periplasm] -> ADP [cytosol] + H+ [cytosol] + L-Lysine [cytosol] + Phosphate [cytosol]. L-lysine transport via ABC system (periplasm) (EC 3.6.3.21), encoded by WP_051966678.1 and WP_083975261.1.
- L-Lysine [cytosol] + H+ [periplasm] -> H+ [cytosol] + L-Lysine [periplasm]. L-lysine transport out via proton antiport (cytoplasm to periplasm), encoded by WP_035793607.1.
- H+ [periplasm] + Melibiose [periplasm] -> H+ [cytosol] + Melibiose [cytosol]. Melibiose transport in via symport (periplasm), no gene assigned.
- Melibiose [cytosol] + H+ [periplasm] -> H+ [cytosol] + Melibiose [periplasm]. Melibiose transport in via antiport (periplasm), encoded by WP_035791642.1.
- ATP [cytosol] + H2O [cytosol] + L-Threonine [periplasm] -> ADP [cytosol] + H+ [cytosol] + Phosphate [cytosol] + L-Threonine [cytosol]. L-threonine transport via ABC system (periplasm), encoded by (WP_035803143.1 and WP_035803145.1 and WP_035805370.1 and WP_051967579.1 and WP_083975683.1) or (WP_035803143.1 and WP_035805370.1 and WP_051967579.1 and WP_051967580.1 and WP_083975683.1).
- L-Threonine [cytosol] + H+ [periplasm] -> H+ [cytosol] + L-Threonine [periplasm]. L-threonine efflux transport via proton antiport (periplasm), encoded by WP_035800116.1 or WP_063771892.1 or WP_063772135.1.

Genes: WP_035794371.1, WP_035805099.1, WP_035806221.1, WP_035798736.1, WP_035803143.1, WP_035805370.1, WP_051967579.1, WP_051967580.1, WP_083975683.1, WP_035797851.1, WP_035797854.1, WP_051967500.1, WP_083974816.1, WP_083975466.1, WP_083975609.1, WP_035798271.1, WP_051966006.1, WP_083975094.1, WP_035791642.1, WP_051966678.1, WP_083975261.1, WP_083974115.1, WP_035798877.1, WP_035805312.1, WP_035805314.1, WP_083975667.1, WP_035798740.1, WP_035796849.1, WP_051967711.1, WP_035794631.1, WP_035798854.1, WP_051966880.1, WP_051967685.1, WP_083975768.1, WP_035794999.1, WP_035806173.1, WP_083974266.1, WP_083974358.1, WP_083975125.1, WP_035793278.1, WP_083974149.1, WP_051966980.1, WP_035804866.1, WP_035791779.1, WP_035797869.1, WP_035791996.1, WP_035797856.1, WP_035804670.1, WP_035804750.1, WP_051965533.1, WP_035803145.1, WP_035793607.1, WP_051967712.1, WP_035795520.1, WP_051967751.1, WP_083975077.1, WP_035795417.1, WP_035795952.1, WP_051967351.1, WP_035805661.1, WP_035800116.1, WP_063771892.1, WP_063772135.1, WP_035791493.1

Subsystem: Transport, Inner Membrane